A KEGG organism pathway
Organism: Actomonas lomoniglobus (Prokaryotes > Bacteria > Verrucomicrobiota > Actomonas)
The steps and any description are KEGG's general ones. This genome's genes are matched to them by orthology.

Reactions
* 2,5-Dichloro-carboxymethylenebut-2-en-4-olide => 2,5-Dichloro-4-oxohex-2-enedioate. 2,5-Dichloro-carboxymethylenebut-2-en-4-olide + H2O <=> 2,5-Dichloro-4-oxohex-2-enedioate (R06835, EC 3.1.1.45). Catalysed by carboxymethylenebutenolidase: PXH66_18205.
* cis-2-Chloro-4-carboxymethylenebut-2-en-1,4-olide => 2-Chloromaleylacetate. cis-2-Chloro-4-carboxymethylenebut-2-en-1,4-olide + H2O <=> 2-Chloromaleylacetate (R05511, EC 3.1.1.45). Catalysed by carboxymethylenebutenolidase: PXH66_18205.
* trans-4-Carboxymethylenebut-2-en-4-olide => 2-Maleylacetate. trans-4-Carboxymethylenebut-2-en-4-olide + H2O <=> 2-Maleylacetate (R06838, EC 3.1.1.45). Catalysed by carboxymethylenebutenolidase: PXH66_18205.
* cis-4-Carboxymethylenebut-2-en-4-olide => 2-Maleylacetate. cis-4-Carboxymethylenebut-2-en-4-olide + H2O <=> 2-Maleylacetate (R03893, EC 3.1.1.45). Catalysed by carboxymethylenebutenolidase: PXH66_18205.
* Protoanemonin => cis-Acetylacrylate. Protoanemonin + H2O <=> cis-Acetylacrylate (R05510, EC 3.1.1.45). Catalysed by carboxymethylenebutenolidase: PXH66_18205.
* 2,3,5-Trichlorodienelactone => 2,3,5-Trichloromaleylacetate. 2,3,5-Trichlorodienelactone + H2O <=> 2,3,5-Trichloromaleylacetate (R09136, EC 3.1.1.45). Catalysed by carboxymethylenebutenolidase: PXH66_18205.

The pathway described above: Chlorocyclohexane and chlorobenzene degradation - Actomonas lomoniglobus
KEGG pathway slom00361
Class: Metabolism > Xenobiotics biodegradation and metabolism
